IMP biosynthesis via de novo pathway in Halalkalibacter hemicellulosilyticusJCM 9152

Class: Purine metabolism. Proteins placed by automatic annotation (unreviewed entries).

Sub-pathway: IMP from 5-formamido-1-(5-phospho-D-ribosyl)imidazole-4-carboxamide
Step 1 of 1: IMP cyclohydrolase (EC 3.5.4.10); phosphoribosylaminoimidazolecarboxamide formyltransferase (EC 2.1.2.3). Genes: purH (JCM9152_852, W4QBR8)
  IMP + H2O = 5-formamido-1-(5-phospho-D-ribosyl)imidazole-4-carboxamide [RHEA:18445]
  (6R)-10-formyltetrahydrofolate + 5-amino-1-(5-phospho-beta-D-ribosyl)imidazole-4-carboxamide = 5-formamido-1-(5-phospho-D-ribosyl)imidazole-4-carboxamide + (6S)-5,6,7,8-tetrahydrofolate [RHEA:22192]

Sub-pathway: N(1)-(5-phospho-D-ribosyl)glycinamide from 5-phospho-alpha-D-ribose 1-diphosphate
Step 2 of 2: phosphoribosylamine--glycine ligase (EC 6.3.4.13). Genes: purD (JCM9152_853, W4QC22)
  5-phospho-beta-D-ribosylamine + glycine + ATP = N(1)-(5-phospho-beta-D-ribosyl)glycinamide + ADP + phosphate + H(+) [RHEA:17453]

Sub-pathway: N(2)-formyl-N(1)-(5-phospho-D-ribosyl)glycinamide from N(1)-(5-phospho-D-ribosyl)glycinamide (10-formyl THF route)
Step 1 of 1: phosphoribosylglycinamide formyltransferase 1 (EC 2.1.2.2). Genes: purN (JCM9152_851, W4QBU6)
  N(1)-(5-phospho-beta-D-ribosyl)glycinamide + (6R)-10-formyltetrahydrofolate = N(2)-formyl-N(1)-(5-phospho-beta-D-ribosyl)glycinamide + (6S)-5,6,7,8-tetrahydrofolate + H(+) [RHEA:15053]

Sub-pathway: 5-amino-1-(5-phospho-D-ribosyl)imidazole from N(2)-formyl-N(1)-(5-phospho-D-ribosyl)glycinamide
Step 1 of 2: phosphoribosylformylglycinamidine synthase (EC 6.3.5.3). Genes: purL (JCM9152_847, W4QBR5), purS (JCM9152_844, W4QCU5)
  N(2)-formyl-N(1)-(5-phospho-beta-D-ribosyl)glycinamide + L-glutamine + ATP + H2O = 2-formamido-N(1)-(5-O-phospho-beta-D-ribosyl)acetamidine + L-glutamate + ADP + phosphate + H(+) [RHEA:17129]
Step 1 of 2: phosphoribosylformylglycinamidine synthase (EC 6.3.5.3); glutaminase (EC 3.5.1.2). Genes: purQ (JCM9152_845, W4QDR3)
  N(2)-formyl-N(1)-(5-phospho-beta-D-ribosyl)glycinamide + L-glutamine + ATP + H2O = 2-formamido-N(1)-(5-O-phospho-beta-D-ribosyl)acetamidine + L-glutamate + ADP + phosphate + H(+) [RHEA:17129]
  L-glutamine + H2O = L-glutamate + NH4(+) [RHEA:15889]
Step 2 of 2: phosphoribosylformylglycinamidine cyclo-ligase (EC 6.3.3.1). Genes: purM (JCM9152_850, W4QDR7)
  2-formamido-N(1)-(5-O-phospho-beta-D-ribosyl)acetamidine + ATP = 5-amino-1-(5-phospho-beta-D-ribosyl)imidazole + ADP + phosphate + H(+) [RHEA:23032]

Sub-pathway: 5-amino-1-(5-phospho-D-ribosyl)imidazole-4-carboxylate from 5-amino-1-(5-phospho-D-ribosyl)imidazole (N5-CAIR route)
Step 1 of 2: 5-(carboxyamino)imidazole ribonucleotide synthase (EC 6.3.4.18). Genes: purK (JCM9152_839, W4QCU0)
  5-amino-1-(5-phospho-beta-D-ribosyl)imidazole + hydrogencarbonate + ATP = 5-carboxyamino-1-(5-phospho-D-ribosyl)imidazole + ADP + phosphate + 2 H(+) [RHEA:19317]
Step 2 of 2: 5-(carboxyamino)imidazole ribonucleotide mutase (EC 5.4.99.18). Genes: purE (JCM9152_838, W4QC10)
  5-carboxyamino-1-(5-phospho-D-ribosyl)imidazole + H(+) = 5-amino-1-(5-phospho-D-ribosyl)imidazole-4-carboxylate [RHEA:13193]

Sub-pathway: 5-amino-1-(5-phospho-D-ribosyl)imidazole-4-carboxamide from 5-amino-1-(5-phospho-D-ribosyl)imidazole-4-carboxylate
Step 1 of 2: phosphoribosylaminoimidazolesuccinocarboxamide synthase (EC 6.3.2.6). Genes: purC (JCM9152_843, W4QC13)
  5-amino-1-(5-phospho-D-ribosyl)imidazole-4-carboxylate + L-aspartate + ATP = (2S)-2-[5-amino-1-(5-phospho-beta-D-ribosyl)imidazole-4-carboxamido]succinate + ADP + phosphate + 2 H(+) [RHEA:22628]

Sub-pathway: formate from 10-formyl-5,6,7,8-tetrahydrofolate
Step 1 of 1: formyltetrahydrofolate deformylase (EC 3.5.1.10). Genes: purU (JCM9152_3908, W4QM01)
  (6R)-10-formyltetrahydrofolate + H2O = (6S)-5,6,7,8-tetrahydrofolate + formate + H(+) [RHEA:19833]

Not placed at a step:
Other members. Genes: JCM9152_849 (W4QCU9)
